Pathway: Carbapenem biosynthesis - Pseudomonas salmasensis
KEGG pathway psam00332
Organism: Pseudomonas salmasensis (Prokaryotes > Bacteria > other Gammaproteobacteria > Pseudomonas)
The steps and any description are KEGG's general ones. This genome's genes are matched to them by orthology.
Only part of this genome's gene assignments is listed here.
Class: Metabolism > Biosynthesis of other secondary metabolites

[Reactions]
L-Glutamate => L-Glutamyl 5-phosphate. ATP + L-Glutamate <=> ADP + L-Glutamyl 5-phosphate (R00239, EC 2.7.2.11). Catalysed by glutamate 5-kinase: proB (HU731_011025).
L-Glutamyl 5-phosphate => L-Glutamate 5-semialdehyde. L-Glutamate 5-semialdehyde + Orthophosphate + NADP+ <=> L-Glutamyl 5-phosphate + NADPH + H+ (R03313, EC 1.2.1.41). Catalysed by glutamate-5-semialdehyde dehydrogenase: HU731_012200.
